ZFP64
Organism: Homo sapiens

Predicted complexes listed under this subunit:
KCNA4, ZFP64 [hu.MAP3]
KCNA4, ZNF362, ZFP64 [hu.MAP3]
KCNA4, ZNF362, UNC5B, ZFP64 [hu.MAP3]
KCNA4, ZNF362, CCDC112, ZFP64 [hu.MAP3]
TNFRSF1B, GEN1, NKD2, SECISBP2, ENKD1, ZFP64 [hu.MAP3]
TNFRSF1B, GEN1, CAMSAP1, SECISBP2, ENKD1, ZFP64 [hu.MAP3]
TNFRSF1B, SP2, GEN1, CAMSAP1, NKD2, SECISBP2, ENKD1, ZFP64, FAIM [hu.MAP3]
TNFRSF1B, KCNA4, SP2, GEN1, ZNF260, CAMSAP1, CCDC112, ENKD1, ZFP64 [hu.MAP3]
TNFRSF1B, DRG2, SP2, GEN1, CAMSAP1, NKD2, SECISBP2, ENKD1, ZFP64, FAIM [hu.MAP3]